S-adenosylmethioninamine biosynthesis in Petasospora fabianii

Class: Amine and polyamine biosynthesis. Proteins placed by automatic annotation (unreviewed entries).

Sub-pathway: S-adenosylmethioninamine from S-adenosyl-L-methionine
Step 1 of 1: adenosylmethionine decarboxylase (EC 4.1.1.50). Genes: BON22_3671 (A0A1V2L3K2)
  S-adenosyl-L-methionine + H(+) = S-adenosyl 3-(methylsulfanyl)propylamine + CO2 [RHEA:15981]
